# Thhalv10015815m.g targets

Organism: Eutrema salsugineum
Source: PlantRegMap
Method: promoter scan with the factor's binding motif, no further support

Genes with the motif in their promoter (299):
Thhalv10000097m.g, Thhalv10000173m.g, Thhalv10000182m.g, Thhalv10000390m.g, Thhalv10000395m.g, Thhalv10000493m.g, Thhalv10000671m.g, Thhalv10000940m.g, Thhalv10001000m.g, Thhalv10001038m.g, Thhalv10001065m.g, Thhalv10001105m.g, Thhalv10001272m.g, Thhalv10001571m.g, Thhalv10001696m.g, Thhalv10001701m.g, Thhalv10001738m.g, Thhalv10001831m.g, Thhalv10002026m.g, Thhalv10002098m.g, Thhalv10002259m.g, Thhalv10002371m.g, Thhalv10002377m.g, Thhalv10002504m.g, Thhalv10002566m.g,
Thhalv10002611m.g, Thhalv10002663m.g, Thhalv10002755m.g, Thhalv10002768m.g, Thhalv10002777m.g, Thhalv10002911m.g, Thhalv10002933m.g, Thhalv10002951m.g, Thhalv10002980m.g, Thhalv10002989m.g, Thhalv10003010m.g, Thhalv10003055m.g, Thhalv10003075m.g, Thhalv10003077m.g, Thhalv10003170m.g, Thhalv10003270m.g, Thhalv10003285m.g, Thhalv10003424m.g, Thhalv10003590m.g, Thhalv10003708m.g, Thhalv10003749m.g, Thhalv10003946m.g, Thhalv10003983m.g, Thhalv10003994m.g, Thhalv10004036m.g,
Thhalv10004058m.g, Thhalv10004067m.g, Thhalv10004113m.g, Thhalv10004175m.g, Thhalv10004190m.g, Thhalv10004376m.g, Thhalv10004534m.g, Thhalv10004810m.g, Thhalv10004882m.g, Thhalv10004960m.g, Thhalv10005214m.g, Thhalv10005352m.g, Thhalv10005504m.g, Thhalv10005581m.g, Thhalv10005619m.g, Thhalv10005681m.g, Thhalv10005763m.g, Thhalv10005790m.g, Thhalv10005920m.g, Thhalv10006039m.g, Thhalv10006085m.g, Thhalv10006125m.g, Thhalv10006212m.g, Thhalv10006266m.g, Thhalv10006321m.g,
Thhalv10006345m.g, Thhalv10006785m.g, Thhalv10006808m.g, Thhalv10006901m.g, Thhalv10007072m.g, Thhalv10007075m.g, Thhalv10007102m.g, Thhalv10007237m.g, Thhalv10007292m.g, Thhalv10007384m.g, Thhalv10007489m.g, Thhalv10007501m.g, Thhalv10007988m.g, Thhalv10008004m.g, Thhalv10008116m.g, Thhalv10008117m.g, Thhalv10008123m.g, Thhalv10008154m.g, Thhalv10008317m.g, Thhalv10008377m.g, Thhalv10008387m.g, Thhalv10008389m.g, Thhalv10008479m.g, Thhalv10008700m.g, Thhalv10008707m.g,
Thhalv10008759m.g, Thhalv10008868m.g, Thhalv10008905m.g, Thhalv10008916m.g, Thhalv10009041m.g, Thhalv10009065m.g, Thhalv10009238m.g, Thhalv10009263m.g, Thhalv10009505m.g, Thhalv10009552m.g, Thhalv10009556m.g, Thhalv10009567m.g, Thhalv10009598m.g, Thhalv10009674m.g, Thhalv10009815m.g, Thhalv10009838m.g, Thhalv10009988m.g, Thhalv10009997m.g, Thhalv10010086m.g, Thhalv10010089m.g, Thhalv10010128m.g, Thhalv10010391m.g, Thhalv10010440m.g, Thhalv10010607m.g, Thhalv10010608m.g,
Thhalv10010675m.g, Thhalv10010715m.g, Thhalv10010945m.g, Thhalv10011127m.g, Thhalv10011169m.g, Thhalv10011340m.g, Thhalv10011359m.g, Thhalv10011384m.g, Thhalv10011438m.g, Thhalv10011466m.g, Thhalv10011471m.g, Thhalv10011486m.g, Thhalv10011498m.g, Thhalv10011583m.g, Thhalv10011737m.g, Thhalv10011739m.g, Thhalv10011785m.g, Thhalv10011839m.g, Thhalv10012165m.g, Thhalv10012168m.g, Thhalv10012187m.g, Thhalv10012306m.g, Thhalv10012603m.g, Thhalv10012679m.g, Thhalv10012694m.g,
Thhalv10012780m.g, Thhalv10012782m.g, Thhalv10012809m.g, Thhalv10013006m.g, Thhalv10013360m.g, Thhalv10013445m.g, Thhalv10013454m.g, Thhalv10013614m.g, Thhalv10014071m.g, Thhalv10014252m.g, Thhalv10014307m.g, Thhalv10014351m.g, Thhalv10014353m.g, Thhalv10014358m.g, Thhalv10014373m.g, Thhalv10014436m.g, Thhalv10014442m.g, Thhalv10014660m.g, Thhalv10014713m.g, Thhalv10014817m.g, Thhalv10014821m.g, Thhalv10014989m.g, Thhalv10015011m.g, Thhalv10015038m.g, Thhalv10015063m.g,
Thhalv10015426m.g, Thhalv10015427m.g, Thhalv10015461m.g, Thhalv10015473m.g, Thhalv10015506m.g, Thhalv10015557m.g, Thhalv10015708m.g, Thhalv10015711m.g, Thhalv10015941m.g, Thhalv10016091m.g, Thhalv10016143m.g, Thhalv10016226m.g, Thhalv10016365m.g, Thhalv10016373m.g, Thhalv10016462m.g, Thhalv10016488m.g, Thhalv10016515m.g, Thhalv10016536m.g, Thhalv10016539m.g, Thhalv10016600m.g, Thhalv10016668m.g, Thhalv10016815m.g, Thhalv10017079m.g, Thhalv10017103m.g, Thhalv10017203m.g,
Thhalv10017318m.g, Thhalv10017410m.g, Thhalv10017485m.g, Thhalv10017598m.g, Thhalv10017606m.g, Thhalv10017628m.g, Thhalv10017835m.g, Thhalv10017864m.g, Thhalv10017962m.g, Thhalv10017971m.g, Thhalv10018049m.g, Thhalv10018161m.g, Thhalv10018293m.g, Thhalv10018360m.g, Thhalv10018399m.g, Thhalv10018420m.g, Thhalv10018454m.g, Thhalv10018616m.g, Thhalv10018712m.g, Thhalv10018753m.g, Thhalv10018762m.g, Thhalv10018896m.g, Thhalv10019160m.g, Thhalv10019192m.g, Thhalv10019232m.g,
Thhalv10019269m.g, Thhalv10019371m.g, Thhalv10019521m.g, Thhalv10019526m.g, Thhalv10019684m.g, Thhalv10020137m.g, Thhalv10020261m.g, Thhalv10020357m.g, Thhalv10020509m.g, Thhalv10020842m.g, Thhalv10021026m.g, Thhalv10021096m.g, Thhalv10021183m.g, Thhalv10021345m.g, Thhalv10021368m.g, Thhalv10021501m.g, Thhalv10021553m.g, Thhalv10021600m.g, Thhalv10021688m.g, Thhalv10021944m.g, Thhalv10021977m.g, Thhalv10021990m.g, Thhalv10022051m.g, Thhalv10022182m.g, Thhalv10022345m.g,
Thhalv10022355m.g, Thhalv10022385m.g, Thhalv10022510m.g, Thhalv10022813m.g, Thhalv10022856m.g, Thhalv10022935m.g, Thhalv10023159m.g, Thhalv10023320m.g, Thhalv10023453m.g, Thhalv10023550m.g, Thhalv10023566m.g, Thhalv10023836m.g, Thhalv10023882m.g, Thhalv10024235m.g, Thhalv10024359m.g, Thhalv10024390m.g, Thhalv10024553m.g, Thhalv10024621m.g, Thhalv10024622m.g, Thhalv10024760m.g, Thhalv10024776m.g, Thhalv10024868m.g, Thhalv10024938m.g, Thhalv10025157m.g, Thhalv10025183m.g,
Thhalv10025293m.g, Thhalv10025756m.g, Thhalv10025998m.g, Thhalv10026097m.g, Thhalv10026211m.g, Thhalv10026278m.g, Thhalv10026287m.g, Thhalv10026410m.g, Thhalv10026690m.g, Thhalv10027298m.g, Thhalv10027665m.g, Thhalv10027915m.g, Thhalv10027962m.g, Thhalv10027966m.g, Thhalv10028031m.g, Thhalv10028208m.g, Thhalv10028728m.g, Thhalv10028730m.g, Thhalv10028867m.g, Thhalv10028900m.g, Thhalv10028939m.g, Thhalv10029012m.g, Thhalv10029201m.g, Thhalv10029515m.g
